Organism: Jiella endophytica. Proteins placed by automatic annotation (unreviewed entries).

Sub-pathway: sirohydrochlorin from precorrin-2
Step 1 of 1: precorrin-2 dehydrogenase (EC 1.3.1.76). Genes: cobA (E3C22_08350, A0A4Y8RRI5)
  precorrin-2 + NAD(+) = sirohydrochlorin + NADH + 2 H(+) [RHEA:15613]

Pathway: siroheme biosynthesis (porphyrin-containing compound metabolism) in Jiella endophytica.
